Stilbenoid, diarylheptanoid and gingerol biosynthesis - Lactuca sativa (garden lettuce)
KEGG pathway lsv00945
Organism: Lactuca sativa (garden lettuce) (Eukaryotes > Plants > Eudicots > Daisy family)
Projected from a reference pathway through KEGG orthologs, so not all of it need apply to this organism.
Class: Metabolism > Biosynthesis of other secondary metabolites

Reactions:
  Cinnamoyl-CoA => p-Coumaroyl-CoA. Cinnamoyl-CoA + [Reduced NADPH---hemoprotein reductase] + Oxygen <=> p-Coumaroyl-CoA + [Oxidized NADPH---hemoprotein reductase] + H2O (R08815, EC 1.14.14.91). Catalysed by trans-cinnamate 4-monooxygenase: LOC111876528 (111876528), C4H (111886666).
  p-Coumaroyl-CoA => 4-Coumaroylshikimate. p-Coumaroyl-CoA + Shikimate <=> CoA + 4-Coumaroylshikimate (R02416, EC 2.3.1.133). Catalysed by shikimate O-hydroxycinnamoyltransferase: LOC111892226 (111892226), LOC111914857 (111914857), LOC111919896 (111919896), LOC111878060 (111878060), LOC111878160 (111878160), LOC111881682 (111881682), LOC111885009 (111885009), GLC (111902988).
  4-Coumaroylshikimate => 5-O-Caffeoylshikimic acid. 4-Coumaroylshikimate + [Reduced NADPH---hemoprotein reductase] + Oxygen <=> 5-O-Caffeoylshikimic acid + [Oxidized NADPH---hemoprotein reductase] + H2O (R06582, EC 1.14.14.96). Catalysed by 5-O-(4-coumaroyl)-D-quinate 3'-monooxygenase: LOC111891710 (111891710), LOC111919428 (111919428), LOC111908828 (111908828), LOC111877005 (111877005).
  5-O-Caffeoylshikimic acid => Caffeoyl-CoA. 5-O-Caffeoylshikimic acid + CoA <=> Caffeoyl-CoA + Shikimate (R07433, EC 2.3.1.133). Catalysed by shikimate O-hydroxycinnamoyltransferase: LOC111892226, LOC111914857, LOC111919896, LOC111878060, LOC111878160, LOC111881682, LOC111885009, GLC.
  Caffeoyl-CoA => Feruloyl-CoA. S-Adenosyl-L-methionine + Caffeoyl-CoA <=> S-Adenosyl-L-homocysteine + Feruloyl-CoA (R01942, EC 2.1.1.104). Catalysed by caffeoyl-CoA O-methyltransferase: LOC111895275 (111895275), LOC111895278 (111895278), LOC111877537 (111877537), LOC111876731 (111876731), LOC111876734 (111876734), LOC111877593 (111877593), LOC111883858 (111883858), LOC111885272 (111885272), LOC111885273 (111885273), LOC111885277 (111885277), LOC111885713 (111885713), LOC111887149 (111887149), LOC111887151 (111887151), LOC128132220 (128132220), LOC128132221 (128132221), LOC128132222 (128132222).
  p-Coumaroyl-CoA => p-Coumaroyl quinic acid. p-Coumaroyl-CoA + Quinate <=> CoA + p-Coumaroyl quinic acid (R07432, EC 2.3.1.133). Catalysed by shikimate O-hydroxycinnamoyltransferase: LOC111892226, LOC111914857, LOC111919896, LOC111878060, LOC111878160, LOC111881682, LOC111885009, GLC.
  p-Coumaroyl quinic acid => Chlorogenate. p-Coumaroyl quinic acid + [Reduced NADPH---hemoprotein reductase] + Oxygen <=> Chlorogenate + [Oxidized NADPH---hemoprotein reductase] + H2O (R04342, EC 1.14.14.96). Catalysed by 5-O-(4-coumaroyl)-D-quinate 3'-monooxygenase: LOC111891710, LOC111919428, LOC111908828, LOC111877005.
  Chlorogenate => Caffeoyl-CoA. Caffeoyl-CoA + Quinate <=> CoA + Chlorogenate (R01945, EC 2.3.1.133). Catalysed by shikimate O-hydroxycinnamoyltransferase: LOC111892226, LOC111914857, LOC111919896, LOC111878060, LOC111878160, LOC111881682, LOC111885009, GLC.
